EMBL GEMs Streptomyces autolyticus CGMCC0516: Membrane Metabolism
Organism: Streptomyces autolyticus CGMCC0516
13 reactions and 7 genes.
The model file names no subsystems; reactions are grouped by the subsystem or pathway that their identifiers have in BiGG, VMH, KEGG or MetaCyc, so a group may be only a fragment of its pathway.

- 3 H+ + (S)-Methylmalonyl-CoA + 2 Nicotinamide adenine dinucleotide phosphate - reduced + Arachidic acid => CO2 + Coenzyme A + H2O + 2 Nicotinamide adenine dinucleotide phosphate + Methyl behenic acid in the cytosol. FASm220, encoded by WP_079260034.1.
- 3 H+ + (S)-Methylmalonyl-CoA + 2 Nicotinamide adenine dinucleotide phosphate - reduced + Methyl behenic acid => CO2 + Coenzyme A + H2O + 2 Nicotinamide adenine dinucleotide phosphate + Dimethyl lignoceric acid in the cytosol. FASm240, encoded by WP_079260034.1.
- 3 H+ + (S)-Methylmalonyl-CoA + 2 Nicotinamide adenine dinucleotide phosphate - reduced + Dimethyl lignoceric acid => CO2 + Coenzyme A + H2O + 2 Nicotinamide adenine dinucleotide phosphate + Tri-methyl hexacosanoate in the cytosol. FASm260, encoded by WP_079260034.1.
- 3 H+ + (S)-Methylmalonyl-CoA + 2 Nicotinamide adenine dinucleotide phosphate - reduced + Tri-methyl hexacosanoate => CO2 + Coenzyme A + H2O + 2 Nicotinamide adenine dinucleotide phosphate + Tetra-methyl octacosanoate in the cytosol. FASm280, encoded by WP_079260034.1.
- 2 H+ + 2 Tetra-methyl octacosanoate + Phthiocerol A => 2 H2O + Phthiocerol dimycocerosate A (Mtb) in the cytosol. PDIMAS, encoded by WP_087684306.1.
- 5 L Glutamyl L alanine => L-Alanine + 5-Oxoproline in the cytosol. GGLUCT2, no gene assigned.
- Acyl carrier protein + Arachidyl coenzyme A <=> Coenzyme A + Eicosanoyl-ACP (n-C20:0) in the cytosol. ARACHTA, no gene assigned.
- 14 H+ + 2 Malonyl-CoA + 2 (S)-Methylmalonyl-CoA + 10 Nicotinamide adenine dinucleotide phosphate - reduced + Eicosanoyl-ACP (n-C20:0) => 2 CO2 + 4 Coenzyme A + 5 H2O + 10 Nicotinamide adenine dinucleotide phosphate + Phthiocerol precursor bound ACP in the cytosol. PREPTHS, encoded by WP_079256147.1 and WP_079259341.1 and WP_079259751.1 and WP_079260034.1.
- H2O + Phthiocerol precursor bound ACP => Acyl carrier protein + H+ + Phthiocerol precursor in the cytosol. PREPHACPH, encoded by WP_079260040.1.
- Acyl carrier protein + Phthiocerol precursor bound coenzyme A <=> Coenzyme A + Phthiocerol precursor bound ACP in the cytosol. PREPTTA, no gene assigned.
- ATP + Coenzyme A + Phthiocerol precursor => AMP + Diphosphate + Phthiocerol precursor bound coenzyme A in the cytosol. FACOALPREPH, encoded by WP_079256962.1.
- H+ + Phthiocerol precursor => CO2 + Phthiodolone in the cytosol. PHTHDLS, no gene assigned.
- S-Adenosyl-L-methionine + Nicotinamide adenine dinucleotide phosphate - reduced + Phthiodolone => S-Adenosyl-L-homocysteine + Nicotinamide adenine dinucleotide phosphate + Phthiocerol A in the cytosol. PHTHS, no gene assigned.